Organism: Thermomonospora curvata DSM 43183. Proteins placed by automatic annotation (unreviewed entries).

Sub-pathway: iminoaspartate from L-aspartate (oxidase route)
Step 1 of 1: L-aspartate oxidase (EC 1.4.3.16). Genes: Tcur_4485 (D1A4D8)
  L-aspartate + O2 = iminosuccinate + H2O2 [RHEA:25876]

Sub-pathway: nicotinate D-ribonucleotide from nicotinate
Step 1 of 1: nicotinate phosphoribosyltransferase (EC 6.3.4.21). Genes: Tcur_3876 (D1AD96)
  5-phospho-alpha-D-ribose 1-diphosphate + nicotinate + ATP + H2O = nicotinate beta-D-ribonucleotide + ADP + phosphate + diphosphate [RHEA:36163]

Sub-pathway: quinolinate from iminoaspartate
Step 1 of 1: quinolinate synthase (EC 2.5.1.72). Genes: nadA (Tcur_3083, D1A8Y7)
  iminosuccinate + dihydroxyacetone phosphate = quinolinate + phosphate + 2 H2O + H(+) [RHEA:25888]

Sub-pathway: nicotinate D-ribonucleotide from quinolinate
Step 1 of 1: nicotinate-nucleotide diphosphorylase (carboxylating) (EC 2.4.2.19). Genes: Tcur_4484 (D1A4D7)
  nicotinate beta-D-ribonucleotide + CO2 + diphosphate = quinolinate + 5-phospho-alpha-D-ribose 1-diphosphate + 2 H(+) [RHEA:12733]

Sub-pathway: deamido-NAD(+) from nicotinate D-ribonucleotide
Step 1 of 1: nicotinate-nucleotide adenylyltransferase (EC 2.7.7.18). Genes: nadD (Tcur_1554, D1AAX0)
  nicotinate beta-D-ribonucleotide + ATP + H(+) = deamido-NAD(+) + diphosphate [RHEA:22860]

Sub-pathway: NAD(+) from deamido-NAD(+) (L-Gln route)
Step 1 of 1: NAD(+) synthase (glutamine-hydrolyzing) (EC 6.3.5.1). Genes: nadE (Tcur_3108, D1A912)
  deamido-NAD(+) + L-glutamine + ATP + H2O = L-glutamate + AMP + diphosphate + NAD(+) + H(+) [RHEA:24384]

Pathway: NAD(+) biosynthesis (cofactor biosynthesis) in Thermomonospora curvata DSM 43183.
